Organism: Micromonospora orduensis. Proteins placed by automatic annotation (unreviewed entries).

Member: beta-ketoacyl-[acyl-carrier-protein] synthase III (EC 2.3.1.180). Genes: fabH (FHG89_19990, A0A5C4QMI2), fabH (FHG89_11280, A0A5C4QUK3)
  malonyl-[ACP] + acetyl-CoA + H(+) = 3-oxobutanoyl-[ACP] + CO2 + CoA [RHEA:12080]
Member: beta-ketoacyl-[acyl-carrier-protein] synthase I (EC 2.3.1.41); beta-ketoacyl-[acyl-carrier-protein] synthase II (EC 2.3.1.179). Genes: fabF (FHG89_19980, A0A5C4QM97)
  a fatty acyl-[ACP] + malonyl-[ACP] + H(+) = a 3-oxoacyl-[ACP] + holo-[ACP] + CO2 [RHEA:22836]
  (9Z)-hexadecenoyl-[ACP] + malonyl-[ACP] + H(+) = 3-oxo-(11Z)-octadecenoyl-[ACP] + holo-[ACP] + CO2 [RHEA:55040]
Other members. Genes: acpP (FHG89_19985, A0A5C4QNH2), accB (FHG89_02085, A0A5C4QZA6)

Pathway: fatty acid biosynthesis (lipid metabolism) in Micromonospora orduensis.
